(R)-pantothenate biosynthesis in Saccharomonospora amisosensis

Class: Cofactor biosynthesis. Proteins placed by automatic annotation (unreviewed entries).

Sub-pathway: (R)-pantoate from 3-methyl-2-oxobutanoate
Step 1 of 2: 3-methyl-2-oxobutanoate hydroxymethyltransferase (EC 2.1.2.11). Genes: panB (FHU38_004225, A0A7X5UTC5)
  (6R)-5,10-methylene-5,6,7,8-tetrahydrofolate + 3-methyl-2-oxobutanoate + H2O = 2-dehydropantoate + (6S)-5,6,7,8-tetrahydrofolate [RHEA:11824]

Sub-pathway: beta-alanine from L-aspartate
Step 1 of 1: aspartate 1-decarboxylase (EC 4.1.1.11). Genes: panD (FHU38_000445, A0A7X5ULB2)
  L-aspartate + H(+) = beta-alanine + CO2 [RHEA:19497]

Sub-pathway: (R)-pantothenate from (R)-pantoate and beta-alanine
Step 1 of 1: pantoate--beta-alanine ligase (AMP-forming) (EC 6.3.2.1). Genes: panC (FHU38_000444, A0A7X5ULB9)
  (R)-pantoate + beta-alanine + ATP = (R)-pantothenate + AMP + diphosphate + H(+) [RHEA:10912]
